Organism: Thermaurantimonas aggregans. Proteins placed by automatic annotation (unreviewed entries).

Sub-pathway: D-alanine from L-alanine
Step 1 of 1: alanine racemase (EC 5.1.1.1). Genes: mur (JCM31826_00040, A0A401XHP1)
  L-alanine = D-alanine [RHEA:20249]

Pathway: D-alanine biosynthesis (amino-acid biosynthesis) in Thermaurantimonas aggregans.
